L-lysine degradation via saccharopine pathway in Acinetobacter lanii

Class: Amino-acid degradation. Proteins placed by automatic annotation (unreviewed entries).

Sub-pathway: glutaryl-CoA from L-lysine
Step 6 of 6: dihydrolipoyllysine-residue succinyltransferase (EC 2.3.1.61). Genes: odhB (G8D99_11030, A0A6G8S5Q8)
  N(6)-[(R)-dihydrolipoyl]-L-lysyl-[protein] + succinyl-CoA = N(6)-[(R)-S(8)-succinyldihydrolipoyl]-L-lysyl-[protein] + CoA [RHEA:15213]
